MapMan bin: Solute transport > carrier-mediated transport > CDF superfamily > CaCA family
Species: Oryza sativa ssp. japonica
Database: MapMan bin assignment (PLAZA 5.0)
Identifier: 24.2.9.1
Parent bin: Solute transport > carrier-mediated transport > CDF superfamily
Child terms with annotated genes: Solute transport > carrier-mediated transport > CDF superfamily > CaCA family > cation antiporter (CAX) (6); Solute transport > carrier-mediated transport > CDF superfamily > CaCA family > cation:calcium cation exchanger (CCX) (6); Solute transport > carrier-mediated transport > CDF superfamily > CaCA family > magnesium cation:proton antiporter (MHX) (2); Solute transport > carrier-mediated transport > CDF superfamily > CaCA family > cation exchanger (NCL/EF-CAX) (2)

Solute transport > carrier-mediated transport > CDF superfamily > CaCA family > cation antiporter (CAX) (6):
- LOC4324573 (vacuolar cation/proton exchanger 1a-like)
- LOC4333044 (vacuolar cation/proton exchanger 2-like)
- LOC4337242 (vacuolar cation/proton exchanger 3-like)
- LOC4339806 (vacuolar cation/proton exchanger 1b-like)
- LOC9269067 (vacuolar cation/proton exchanger 1c-like)
- LOC9271552 (putative vacuolar cation/proton exchanger 4)

Solute transport > carrier-mediated transport > CDF superfamily > CaCA family > cation:calcium cation exchanger (CCX) (6):
- LOC107276477 (cation/calcium exchanger 1)
- LOC4331825 (cation/calcium exchanger 4)
- LOC4333615 (cation/calcium exchanger 1)
- LOC4348706 (cation/calcium exchanger 1)
- LOC4349770 (cation/calcium exchanger 5)
- LOC4352835 (cation/calcium exchanger 1)

Solute transport > carrier-mediated transport > CDF superfamily > CaCA family > magnesium cation:proton antiporter (MHX) (2):
LOC4330140 LOC4351058

Solute transport > carrier-mediated transport > CDF superfamily > CaCA family > cation exchanger (NCL/EF-CAX) (2):
LOC4328874, NCL1
